hydroxylated fatty acid biosynthesis (plants) in Globisporangium ultimum
Subsystem of 16bestgem Pythium ultimum, a genome-scale metabolic model of Globisporangium ultimum. It holds 22 reactions and 26 genes.

reaction | equation | compartment | EC | gene rule | PMID
RXN-13322: 3-oxo-(11Z)-icos-11-enoyl-CoA synthase | malonyl-CoA + oleoyl-CoA + H+ → (11Z)-3-oxoicosa-11-enoyl-CoA + CO2 + CoA | cytosol | - | (PYU1_T013462) or (PYU1_T009356 and PYU1_T000403 and PYU1_T006548) or (PYU1_T009911 and PYU1_T010362) or (PYU1_T008801) or (PYU1_T009356 and PYU1_T006548) or (PYU1_T000403) | -
RXN-14484 | (11Z)-3-oxoicosa-11-enoyl-CoA + NADPH + H+ → 3R-hydroxy-(11Z)-eicos-11-enoyl-CoA + NADP+ | cytosol | - | (PYU1_T012767) or (PYU1_T004641 and PYU1_T004642 and PYU1_T004640) | -
RXN-14485 | 3R-hydroxy-(11Z)-eicos-11-enoyl-CoA → (2E,11Z)-icosa-2,11-dienoyl-CoA + H2O | cytosol | - | PYU1_T014262 | -
RXN-14486 | (2E,11Z)-icosa-2,11-dienoyl-CoA + NADPH + H+ → (11Z)-icosenoyl-CoA + NADP+ | cytosol | - | (PYU1_T011497) or (PYU1_T012420) or (PYU1_T001720) | -
RXN-16158 | (11Z)-icosenoyl-CoA + a glycerolipid ⇌ a [glycerolipid]-(11Z)-eicosenoate + CoA | cytosol | - | (PYU1_T011289 and PYU1_T008792 and PYU1_T008791) or (PYU1_T005023) or (PYU1_T005772) or (PYU1_T008791 and PYU1_T008792) or (PYU1_T011232) or (PYU1_T011288) or (PYU1_T008791) or (PYU1_T011289) or (PYU1_T012829) or (PYU1_T008792) | -
RXN-14488: oleoyl-CoA 12-hydroxylase | a [glycerolipid]-(11Z)-eicosenoate + 2 a ferrocytochrome b5 + dioxygen + 2 H+ → a [glycerolipid]-lesquerolate + 2 a ferricytochrome b5 + H2O | cytosol | - | PYU1_T006304 | -
RXN-14491 | a [glycerolipid]-lesquerolate + dioxygen + 2 a ferrocytochrome b5 + 2 H+ → a [glycerolipid]-auricolate + 2 H2O + 2 a ferricytochrome b5 | cytosol | - | PYU1_T010949 and PYU1_T010948 | -
RXN-16157 | auricoloyl-CoA + a glycerolipid ⇌ a [glycerolipid]-auricolate + CoA | cytosol | - | (PYU1_T005023) or (PYU1_T011288) or (PYU1_T005772) or (PYU1_T008791) or (PYU1_T011289) or (PYU1_T012829) or (PYU1_T008792) or (PYU1_T008791 and PYU1_T008792) or (PYU1_T011289 and PYU1_T008792 and PYU1_T008791) or (PYU1_T011232) | -
RXN-14492: 3-oxo-lesqueroloyl-CoA synthase | malonyl-CoA + ricinoleoyl-CoA + H+ → 3-oxo-lesqueroloyl-CoA + CoA + CO2 | cytosol | - | (PYU1_T008801) or (PYU1_T009911 and PYU1_T010362) or (PYU1_T009356 and PYU1_T000403 and PYU1_T006548) or (PYU1_T013462) or (PYU1_T009356 and PYU1_T006548) or (PYU1_T000403) | -
RXN-14493: 3-oxo-lesqueroloyl-CoA reductase | 3-oxo-lesqueroloyl-CoA + NADPH + H+ → 3R-hydroxy-lesqueroloyl-CoA + NADP+ | cytosol | - | (PYU1_T012767) or (PYU1_T004641 and PYU1_T004642 and PYU1_T004640) | -
RXN-14494: 3-hydroxy-lesqueroloyl-CoA dehydratase | 3R-hydroxy-lesqueroloyl-CoA → trans-lesqueroloyl-CoA + H2O | cytosol | - | PYU1_T014262 | -
RXN-14495: trans-lesqueroloyl-CoA reductase | trans-lesqueroloyl-CoA + NADPH + H+ → lesqueroloyl-CoA + NADP+ | cytosol | - | (PYU1_T011497) or (PYU1_T012420) or (PYU1_T001720) | -
RXN-16152 | lesqueroloyl-CoA + a glycerolipid → a [glycerolipid]-lesquerolate + CoA | cytosol | - | (PYU1_T005023) or (PYU1_T008791 and PYU1_T008792) or (PYU1_T005772) or (PYU1_T011289 and PYU1_T008792 and PYU1_T008791) or (PYU1_T011232) or (PYU1_T011288) or (PYU1_T008791) or (PYU1_T011289) or (PYU1_T012829) or (PYU1_T008792) | -
RXN-16150 | densipoloyl-CoA + a glycerolipid ⇌ a [glycerolipid]-densipolate + CoA | cytosol | - | (PYU1_T005023) or (PYU1_T011288) or (PYU1_T005772) or (PYU1_T008791) or (PYU1_T011289) or (PYU1_T012829) or (PYU1_T008792) or (PYU1_T008791 and PYU1_T008792) or (PYU1_T011289 and PYU1_T008792 and PYU1_T008791) or (PYU1_T011232) | -
RXN-16151 | ricinoleoyl-CoA + a glycerolipid ⇌ a [glycerolipid]-ricinoleate + CoA | cytosol | - | (PYU1_T008791 and PYU1_T008792) or (PYU1_T005023) or (PYU1_T005772) or (PYU1_T011289 and PYU1_T008792 and PYU1_T008791) or (PYU1_T011232) or (PYU1_T011288) or (PYU1_T008791) or (PYU1_T011289) or (PYU1_T012829) or (PYU1_T008792) | -
RXN-16149 | 2 H+ + a [glycerolipid]-ricinoleate + dioxygen + 2 a ferrocytochrome b5 → a [glycerolipid]-densipolate + 2 H2O + 2 a ferricytochrome b5 | cytosol | - | PYU1_T010949 and PYU1_T010948 | -
RXN-16153 | malonyl-CoA + densipoloyl-CoA + H+ → 3-oxoauricoloyl-CoA + CoA + CO2 | cytosol | - | (PYU1_T009356 and PYU1_T006548) or (PYU1_T000403) or (PYU1_T013462) or (PYU1_T009911 and PYU1_T010362) or (PYU1_T009356 and PYU1_T000403 and PYU1_T006548) or (PYU1_T008801) | -
RXN-16154 | 3-oxoauricoloyl-CoA + NADPH + H+ → (3R)-hydroxy-auricoloyl-CoA + NADP+ | cytosol | - | (PYU1_T012767) or (PYU1_T004641 and PYU1_T004642 and PYU1_T004640) | -
RXN-16155 | (3R)-hydroxy-auricoloyl-CoA → (2E,11Z,17Z)-14R-hydroxy-icosa-11,17-trienoyl-CoA + H2O | cytosol | - | PYU1_T014262 | -
RXN-16156 | (2E,11Z,17Z)-14R-hydroxy-icosa-11,17-trienoyl-CoA + NADPH + H+ → auricoloyl-CoA + NADP+ | cytosol | - | (PYU1_T011497) or (PYU1_T012420) or (PYU1_T001720) | -
RXN-9670 | oleoyl-CoA + a glycerolipid ⇌ CoA + a [glycerolipid]-oleate | cytosol | - | (PYU1_T005023) or (PYU1_T008791 and PYU1_T008792) or (PYU1_T005772) or (PYU1_T011289 and PYU1_T008792 and PYU1_T008791) or (PYU1_T011232) or (PYU1_T011288) or (PYU1_T008791) or (PYU1_T011289) or (PYU1_T012829) or (PYU1_T008792) | -
RXN-16148 | a [glycerolipid]-oleate + dioxygen + 2 a ferrocytochrome b5 + 2 H+ → a [glycerolipid]-ricinoleate + H2O + 2 a ferricytochrome b5 | cytosol | - | PYU1_T006304 | -

Genes: PYU1_T013462, PYU1_T009356, PYU1_T000403, PYU1_T006548, PYU1_T009911, PYU1_T010362, PYU1_T008801, PYU1_T012767, PYU1_T004641, PYU1_T004642, PYU1_T004640, PYU1_T014262, PYU1_T011497, PYU1_T012420, PYU1_T001720, PYU1_T006304, PYU1_T010949, PYU1_T010948, PYU1_T005023, PYU1_T011288, PYU1_T005772, PYU1_T008791, PYU1_T011289, PYU1_T012829, PYU1_T008792, PYU1_T011232